# Protein homeostasis > proteolysis > serine-type peptidase activities > chloroplast Clp-type protease complex > chaperone component ClpD

Organism: Sequoiadendron giganteum
Source: MapMan bin assignment (PLAZA 5.0)

Genes assigned to this bin (1):
- SEGI_05274

Identifier: 19.4.2.9.5
Parent bin: Protein homeostasis > proteolysis > serine-type peptidase activities > chloroplast Clp-type protease complex
